thiamine salvage IV (yeast) in Fistulifera solaris
Subsystem of phaeogem Fistulifera solaris, a genome-scale metabolic model of Fistulifera solaris. It holds 5 reactions and 8 genes.

reaction | equation | compartment | EC | gene rule | PMID
THIAMIN-PYROPHOSPHOKINASE-RXN: thiamine pyrophosphokinase | thiamine + ATP → H+ + thiamine diphosphate + AMP | cytosol | - | (FisN_17Lh019 and FisN_17Hh019) or (FisN_18Hh081 and FisN_18Lh081) | -
THIAMINASE-RXN: Thiamin hydrolase | H2O + thiamine → H+ + 5-(2-hydroxyethyl)-4-methylthiazole + 4-amino-2-methyl-5-pyrimidinemethanol | cytosol | - | FisN_13Hh185 and FisN_13Lh185 | -
OHMETPYRKIN-RXN: ATP:4-amino-5-hydroxymethyl-2-methylpyrimidine 5-phosphotransferase | ATP + 4-amino-2-methyl-5-pyrimidinemethanol → H+ + ADP + 4-amino-2-methyl-5-(phosphooxymethyl)pyrimidine | cytosol | - | FisN_13Hh185 and FisN_13Lh185 | -
PYRIMSYN3-RXN: ATP:4-amino-2-methyl-5-phosphomethylpyrimidine phosphotransferase | 4-amino-2-methyl-5-(phosphooxymethyl)pyrimidine + ATP → 4-amino-2-methyl-5-(diphosphooxymethyl)pyrimidine + ADP | cytosol | - | FisN_13Hh185 and FisN_13Lh185 | -
THIAZOLSYN3-RXN: 4-methyl-5(b-hydroxyethyl)-thiazole monophosphate biosynthesis | ATP + 5-(2-hydroxyethyl)-4-methylthiazole → H+ + ADP + 4-methyl-5-(2-phosphooxyethyl)thiazole | cytosol | - | FisN_1Lh130 and FisN_1Hh130 | -

Genes: FisN_13Hh185, FisN_13Lh185, FisN_17Lh019, FisN_17Hh019, FisN_18Hh081, FisN_18Lh081, FisN_1Lh130, FisN_1Hh130